# Vesicle trafficking > post-Golgi trafficking > clathrin coated vesicle (CCV) machinery > TPLATE cargo co-adaptor complex > component CAP1/ECA4

Organism: Vaccinium macrocarpon
Source: MapMan bin assignment (PLAZA 5.0)

Genes assigned to this bin (1):
- vmacro06144

Identifier: 22.3.1.7.6
Parent bin: Vesicle trafficking > post-Golgi trafficking > clathrin coated vesicle (CCV) machinery > TPLATE cargo co-adaptor complex
